Proline degradation in Vulgatibacter incomptus DSM 27710

Genome GCF_001263175.1 (Myxococcota); 1 of 2 orthologous groups present.

- AdhE, Succinate-semialdehyde dehydrogenase (COG1012; EC 1.2.1.16): AKJ08_RS00485 (WP_050724273.1, 545 aa), AKJ08_RS00505 (WP_050724276.1, 463 aa), AKJ08_RS02230 (WP_205624759.1, 492 aa), AKJ08_RS08855 (WP_050725731.1, 539 aa), AKJ08_RS10415 (WP_050726008.1, 514 aa), AKJ08_RS11145 (WP_082343071.1, 475 aa), AKJ08_RS14160 (WP_050726662.1, 746 aa), AKJ08_RS14570 (WP_050726733.1, 519 aa), AKJ08_RS14760 (WP_050726765.1, 465 aa)
Not found in this genome: PutA (COG0506)
